Synthesis and degradation of ketone bodies in Neosartorya fischeri (strain ATCC 1020 / DSM 3700 / FGSC A1164 / NRRL 181)
Subsystem of Path2Models BMID000000141282, a genome-scale metabolic model of Neosartorya fischeri (strain ATCC 1020 / DSM 3700 / FGSC A1164 / NRRL 181). It holds 4 reactions and 9 genes.
The model assigns no subsystems; reactions are grouped by the KEGG pathway of their KEGG reaction, so a group may be only a fragment of its pathway. Arrows are two-way because the pipeline did not curate directions.

reaction | equation | compartment | EC | gene rule | PMID
succinyl-CoA:acetoacetate CoA-transferase | acetoacetate + succinyl-CoA(5-) <=> acetoacetyl-CoA(4-) + succinate(2-) | intracellular | 2.8.3.5 | NFIA_006320 or NFIA_020610 or NFIA_058220 | -
Acetyl-CoA:acetyl-CoA C-acetyltransferase | CoA + acetoacetyl-CoA(4-) <=> 2 acetyl-CoA(4-) | intracellular | 2.3.1.16, 2.3.1.9 | NFIA_060080 or erg10B [NFIA_096700] | -
acetyl-CoA:acetoacetyl-CoA C-acetyltransferase (thioester-hydrolysing, carboxymethyl-forming) | H(+) + CoA + (3S)-3-hydroxy-3-methylglutaryl-CoA(5-) <=> acetoacetyl-CoA(4-) + H2O + acetyl-CoA(4-) | intracellular | 2.3.3.10, 4.1.3.5 | erg13 [NFIA_066630] or erg13A [NFIA_100020] | -
(S)-3-hydroxy-3-methylglutaryl-CoA acetoacetate-lyase (acetyl-CoA-forming) | acetoacetate + acetyl-CoA(4-) <=> (3S)-3-hydroxy-3-methylglutaryl-CoA(5-) | intracellular | 4.1.3.4 | NFIA_087590 or NFIA_114450 | -

Genes: NFIA_060080, erg10B, erg13, erg13A, NFIA_087590, NFIA_114450, NFIA_006320, NFIA_020610, NFIA_058220